A KEGG organism pathway
Organism: Streptomyces coeruleorubidus (Prokaryotes > Bacteria > Actinomycetota > Streptomyces)
The steps and any description are KEGG's general ones. This genome's genes are matched to them by orthology.

Reaction sequence 1:
(1) Phosphoenolpyruvate + CO2 => Oxaloacetate. Orthophosphate + Oxaloacetate <=> H2O + Phosphoenolpyruvate + CO2 (R00345, EC 4.1.1.31). Catalysed by phosphoenolpyruvate carboxylase: CP976_18300.
(2) Oxaloacetate => (S)-Malate. (S)-Malate + NAD+ <=> Oxaloacetate + NADH + H+ (R00342, EC 1.1.1.37). Catalysed by malate dehydrogenase: CP976_26760.

Reaction sequence 2 (genes listed for only part of it):
(1) CO2 + D-Ribulose 1,5-bisphosphate => 3-Phospho-D-glycerate. Reaction R00024. No gene is listed for this step.
(2) 3-Phospho-D-glycerate => 3-Phospho-D-glyceroyl phosphate. ATP + 3-Phospho-D-glycerate <=> ADP + 3-Phospho-D-glyceroyl phosphate (R01512, EC 2.7.2.3). Catalysed by phosphoglycerate kinase: CP976_11165.
(3) 3-Phospho-D-glyceroyl phosphate => D-Glyceraldehyde 3-phosphate. D-Glyceraldehyde 3-phosphate + Orthophosphate + NAD+ <=> 3-Phospho-D-glyceroyl phosphate + NADH + H+ (R01061, EC 1.2.1.12). Catalysed by glyceraldehyde 3-phosphate dehydrogenase (phosphorylating): gap (CP976_00640), gap (CP976_11170), CP976_40020.
(4) D-Glyceraldehyde 3-phosphate <=> Glycerone phosphate (R01015, EC 5.3.1.1). Catalysed by triosephosphate isomerase (TIM): CP976_11160.
(5) D-Glyceraldehyde 3-phosphate + Glycerone phosphate => D-Fructose 1,6-bisphosphate. D-Fructose 1,6-bisphosphate <=> Glycerone phosphate + D-Glyceraldehyde 3-phosphate (R01068, EC 4.1.2.13). Catalysed by fructose-bisphosphate aldolase, class II: CP976_04595, CP976_05580, CP976_23545.
(6) D-Fructose 1,6-bisphosphate => D-Fructose 6-phosphate. D-Fructose 1,6-bisphosphate + H2O <=> D-Fructose 6-phosphate + Orthophosphate (R00762, EC 3.1.3.11). Catalysed by fructose-1,6-bisphosphatase II: glpX (CP976_27945).
(7) D-Fructose 6-phosphate + D-Glyceraldehyde 3-phosphate <=> D-Erythrose 4-phosphate + D-Xylulose 5-phosphate (R01067, EC 2.2.1.1). Catalysed by transketolase: CP976_02560, CP976_02565, CP976_02590, CP976_02595, CP976_11075, CP976_35430, CP976_36475, CP976_37265.
(8) D-Erythrose 4-phosphate + Glycerone phosphate => Sedoheptulose 1,7-bisphosphate. Sedoheptulose 1,7-bisphosphate <=> Glycerone phosphate + D-Erythrose 4-phosphate (R01829, EC 4.1.2.13). Catalysed by fructose-bisphosphate aldolase, class II: CP976_04595, CP976_05580, CP976_23545.
(9) From the product of step 7: D-Erythrose 4-phosphate + D-Fructose 6-phosphate => Sedoheptulose 7-phosphate + D-Glyceraldehyde 3-phosphate. Sedoheptulose 7-phosphate + D-Glyceraldehyde 3-phosphate <=> D-Erythrose 4-phosphate + D-Fructose 6-phosphate (R08575, EC 2.2.1.2). Catalysed by transaldolase: tal (CP976_00535), tal (CP976_11080), tal (CP976_36470).
(10) From the product of step 8: Sedoheptulose 1,7-bisphosphate => Sedoheptulose 7-phosphate. Reaction R01845. No gene is listed for this step.
(11) Sedoheptulose 7-phosphate + D-Glyceraldehyde 3-phosphate <=> D-Ribose 5-phosphate + D-Xylulose 5-phosphate (R01641, EC 2.2.1.1). Catalysed by transketolase: CP976_02560, CP976_02565, CP976_02590, CP976_02595, CP976_11075, CP976_35430, CP976_36475, CP976_37265.
(12) D-Ribose 5-phosphate <=> D-Ribulose 5-phosphate (R01056, EC 5.3.1.6). Catalysed by ribose 5-phosphate isomerase B: CP976_06515, CP976_15295.
(13) From the product of step 11: D-Xylulose 5-phosphate => D-Ribulose 5-phosphate. D-Ribulose 5-phosphate <=> D-Xylulose 5-phosphate (R01529, EC 5.1.3.1). Catalysed by ribulose-phosphate 3-epimerase: rpe (CP976_08290).
(14) D-Ribulose 5-phosphate => D-Ribulose 1,5-bisphosphate. Reaction R01523. No gene is listed for this step.

Further reactions:
- Pyruvate => Phosphoenolpyruvate. ATP + Pyruvate + Orthophosphate <=> AMP + Phosphoenolpyruvate + Diphosphate (R00206, EC 2.7.9.1). Catalysed by pyruvate, orthophosphate dikinase: CP976_03795, CP976_14540.

Name of this pathway: Carbon fixation in photosynthetic organisms - Streptomyces coeruleorubidus
KEGG pathway scoe00710
Class: Metabolism > Energy metabolism

Modules complete in this genome:
- CAM (Crassulacean acid metabolism), dark (M00168)
